MapMan bin: RNA processing > pre-mRNA splicing > U2-type-intron-specific major spliceosome > U2 small nuclear ribonucleoprotein particle (snRNP) > splicing factor 3B complex > component SF3B3
Species: Erigeron canadensis
Database: MapMan bin assignment (PLAZA 5.0)
Identifier: 16.2.1.2.4.3
Parent bin: RNA processing > pre-mRNA splicing > U2-type-intron-specific major spliceosome > U2 small nuclear ribonucleoprotein particle (snRNP) > splicing factor 3B complex

Genes assigned to this bin (1):
- ECA233G0861
